Na+-translocating NADH dehydrogenase in Maridesulfovibrio salexigens DSM 2638

Genome GCF_000023445.1 (Thermodesulfobacteriota); 7 of 7 orthologous groups present.

- NqrA, Na+-transporting NADH:ubiquinone oxidoreductase, subunit NqrA (COG1726; EC 7.2.1.1): DESAL_RS01660 (WP_012765922.1, 446 aa)
  a ubiquinone + n Na(+)(in) + NADH + H(+) = a ubiquinol + n Na(+)(out) + NAD(+)
- NqrB, Na+-transporting NADH:ubiquinone oxidoreductase, subunit NqrB (COG1805; EC 7.2.1.1): DESAL_RS01665 (WP_012765923.1, 399 aa)
  a ubiquinone + n Na(+)(in) + NADH + H(+) = a ubiquinol + n Na(+)(out) + NAD(+)
- NqrC, Na+-transporting NADH:ubiquinone oxidoreductase, subunit NqrC (COG2869; EC 7.2.1.1): DESAL_RS01670 (WP_012765924.1, 259 aa)
  a ubiquinone + n Na(+)(in) + NADH + H(+) = a ubiquinol + n Na(+)(out) + NAD(+)
- NqrD, Na+-transporting NADH:ubiquinone oxidoreductase, subunit NqrD (COG1347; EC 7.2.1.1): DESAL_RS01675 (WP_012765925.1, 205 aa)
  a ubiquinone + n Na(+)(in) + NADH + H(+) = a ubiquinol + n Na(+)(out) + NAD(+)
- NqrE, Na+-transporting NADH:ubiquinone oxidoreductase, subunit NqrE (COG2209; EC 7.2.1.1): DESAL_RS01680 (WP_012765926.1, 202 aa)
  a ubiquinone + n Na(+)(in) + NADH + H(+) = a ubiquinol + n Na(+)(out) + NAD(+)
- NqrF, Na+-transporting NADH:ubiquinone oxidoreductase, subunit NqrF (COG2871; EC 7.2.1.1): DESAL_RS01685 (WP_012765927.1, 408 aa), DESAL_RS14200 (WP_015852671.1, 519 aa)
  a ubiquinone + n Na(+)(in) + NADH + H(+) = a ubiquinol + n Na(+)(out) + NAD(+)
- NqrM, Na+-NQR maturation protein NqrM (COG2991): DESAL_RS01695 (WP_012765929.1, 67 aa)
